One subsystem of Gut microbiome atlas model msp_0717, a genome-scale metabolic model of unclassified Ruminococcus (metagenomic species pangenome msp_0717): 21 reactions.
The model file names no subsystems; reactions are grouped by the subsystem or pathway that their identifiers have in BiGG, VMH, KEGG or MetaCyc, so a group may be only a fragment of its pathway.

1. serine O-acetyltransferase, EC 2.3.1.30
   Acetyl-CoA + L-Serine -> CoA + O-Acetyl-L-serine  (cytosol)

2. O3-Acetyl-L-serine acetate-lyase (adding hydrogen sulfide), EC 2.5.1.47, 2.5.1.65, 4.2.99.8
   H2S + O-Acetyl-L-serine -> Acetate + H+ + L-Cysteine  (cytosol)

3. O-Acetyl-L-homoserine succinate-lyase (adding cysteine), EC 2.5.1.49, 4.2.99.9
   L-Cysteine + O-Acetyl-L-homoserine <-> Acetate + Cystathionine  (cytosol)

4. L-Cysteine L-homocysteine-lyase (deaminating), EC 4.1.99.1, 4.4.1.1, 4.4.1.8
   H2O + L-Cysteine -> NH3 + Pyruvate + H2S  (cytosol)

5. L-Cystine Lysteine-lyase (deaminating), EC 4.4.1.1, 4.4.1.8
   H2O + L-Cystine <-> NH3 + Pyruvate + Thiocysteine  (cytosol)

6. O-Acetyl-L-homoserine acetate-lyase (adding methanethiol), EC 2.5.1.49, 4.2.99.8, 4.2.99.10
   H2S + O-Acetyl-L-homoserine -> Acetate + H+ + Homocysteine  (cytosol)

7. 5-Methyltetrahydrofolate:L-homocysteine S-methyltransferase, EC 2.1.1.13, 2.1.1.14
   5-Methyltetrahydrofolate + Homocysteine -> L-Methionine + Tetrahydrofolate  (cytosol)

8. ATP:L-methione S-adenosyltransferase, EC 2.5.1.6
   H2O + ATP + L-Methionine <-> Phosphate + PPi + S-Adenosyl-L-methionine  (cytosol)

9. S-Adenosyl-L-methionine carboxy-lyase, EC 4.1.1.50
   S-Adenosyl-L-methionine + H+ -> CO2 + S-Adenosylmethioninamine  (cytosol)

10. S-Adenosyl-L-methionine:DNA (cytosine-5-)-methyltransferase, EC 2.1.1.37
   S-Adenosyl-L-methionine + DNA cytosine -> S-Adenosyl-homocysteine + H+ + DNA 5-methylcytosine  (cytosol)

11. S-Adenosyl-L-homocysteine homocysteinylribohydrolase, EC 3.2.2.9
   H2O + S-Adenosyl-homocysteine <-> Adenine + S-Ribosylhomocysteine  (cytosol)

12. Methylthioadenosine methylthioribohydrolase, EC 3.2.2.16, 3.2.2.9
   H2O + 5-Methylthioadenosine <-> Adenine + 5-Methylthio-D-ribose  (cytosol)

13. L-Methionine methanethiol-lyase (deaminating), EC 4.4.1.11
   H2O + L-Methionine <-> NH3 + 2-Oxobutyrate + MTTL  (cytosol)

14. 5-Methyltetrahydropteroyltri-L-glutamate:L-homocysteine, EC 2.1.1.14
   5-Methyltetrahydropteroyltri-L-glutamate + Homocysteine -> L-Methionine + Tetrahydropteroyltri-L-glutamate  (cytosol)

15. O-Succinyl-L-homoserine succinate-lyase (adding cysteine), EC 2.5.1.48, 4.2.99.9, 2.5.1.-
   H2S + O-Succinyl-L-homoserine -> Succinate + H+ + Homocysteine  (cytosol)

16. L-Serine hydro-lyase (deaminating), EC 4.3.1.17
   L-Serine <-> H2O + Dehydroalanine  (cytosol)

17. Acetyl-CoA:L-homoserine O-acetyltransferase, EC 2.3.1.31
   Acetyl-CoA + L-Homoserine -> CoA + O-Acetyl-L-homoserine  (cytosol)

18. O-Acetyl-L-homoserine acetate-lyase (adding methanethiol), EC 2.5.1.49
   H2S2O3 + O-Acetyl-L-homoserine + trdrd -> Acetate + Sulfite + Homocysteine + trdox  (cytosol)

19. Succinyl-CoA:L-homoserine O-succinyltransferase, EC 2.3.1.46
   Succinyl-CoA + L-Homoserine -> CoA + O-Succinyl-L-homoserine  (cytosol)

20. O-Succinyl-L-homoserine succinate-lyase (adding cysteine), EC 2.5.1.48, 4.2.99.9
   H2O + O-Succinyl-L-homoserine -> NH3 + Succinate + H+ + 2-Oxobutyrate  (cytosol)

21. 3-Mercaptolactate:NAD+ oxidoreductase, EC 1.1.1.27
   NADH + H+ + Mercaptopyruvate -> NAD + 3-Mercaptolactate  (cytosol)

Subsystem: Cysteine and methionine metabolism